Lipoprotein biosynthesis (N-acyl transfer) in Winkia neuii

Class: Protein modification. Proteins placed by automatic annotation (unreviewed entries).

Member: apolipoprotein N-acyltransferase (EC 2.3.1.269). Genes: lnt (CYJ19_09030, A0A2I1IL54)
  N-terminal S-1,2-diacyl-sn-glyceryl-L-cysteinyl-[lipoprotein] + a glycerophospholipid = N-acyl-S-1,2-diacyl-sn-glyceryl-L-cysteinyl-[lipoprotein] + a 2-acyl-sn-glycero-3-phospholipid + H(+) [RHEA:48228]
